Organism: Lactuca sativa
Source: MapMan bin assignment (PLAZA 5.0)

Genes assigned to this bin (2):
- Lsat_1_v5_gn_4_172421
- Lsat_1_v5_gn_5_138080

MapMan bin: Protein biosynthesis > ribosome biogenesis > large ribosomal subunit (LSU) > LSU processome > pre-60S ribosomal subunit nuclear assembly > PES-BOP1-WDR12 (PeBoW) complex > component WDR12
Identifier: 17.1.2.2.1.10.3
Parent bin: Protein biosynthesis > ribosome biogenesis > large ribosomal subunit (LSU) > LSU processome > pre-60S ribosomal subunit nuclear assembly > PES-BOP1-WDR12 (PeBoW) complex
